Glycerol degradation via glycerol kinase pathway in [Bacillus] enclensis

Class: Polyol metabolism. Proteins placed by automatic annotation (unreviewed entries).

Sub-pathway: sn-glycerol 3-phosphate from glycerol
Step 1 of 1: glycerol kinase (EC 2.7.1.30). Genes: glpK (GA0061094_2452, A0A0V8HKU3)
  glycerol + ATP = sn-glycerol 3-phosphate + ADP + H(+) [RHEA:21644]

Sub-pathway: glycerone phosphate from sn-glycerol 3-phosphate (anaerobic route)
Step 1 of 1: glycerol-3-phosphate dehydrogenase (EC 1.1.5.3). Genes: GA0061094_2453 (A0A0V8HK44)
  a quinone + sn-glycerol 3-phosphate = dihydroxyacetone phosphate + a quinol [RHEA:18977]
